Organism: Oryza sativa ssp. japonica
Source: MapMan bin assignment (PLAZA 5.0)

I (2):
- LOC4340392 (3-oxoacyl-[acyl-carrier-protein] synthase I, chloroplastic)
- LOC4335962 (3-oxoacyl-[acyl-carrier-protein] synthase I, chloroplastic)

II (1):
LOC4343906

III (1):
LOC4337178

MapMan bin: Lipid metabolism > fatty acid biosynthesis > plastidial fatty acid synthase (ptFAS) system > ketoacyl-ACP synthase (ptKAS) activities
Identifier: 5.1.4.2
Parent bin: Lipid metabolism > fatty acid biosynthesis > plastidial fatty acid synthase (ptFAS) system
Child terms with annotated genes: Lipid metabolism > fatty acid biosynthesis > plastidial fatty acid synthase (ptFAS) system > ketoacyl-ACP synthase (ptKAS) activities > ketoacyl-ACP synthase I (2); Lipid metabolism > fatty acid biosynthesis > plastidial fatty acid synthase (ptFAS) system > ketoacyl-ACP synthase (ptKAS) activities > ketoacyl-ACP synthase II (1); Lipid metabolism > fatty acid biosynthesis > plastidial fatty acid synthase (ptFAS) system > ketoacyl-ACP synthase (ptKAS) activities > ketoacyl-ACP synthase III (1)
